AGORA2 Bacillus altitudinis 41KF2b: Thiamine metabolism
Organism: Bacillus altitudinis 41KF2b
11 reactions and 18 genes.

reaction | equation | compartment | EC | gene rule | PMID
AHMMPS: 4-amino-5-hydroxymethyl-2-methylpyrimidine synthetase | 5-amino-1-(5-phospho-D-ribosyl)imidazole + H2O -> 4-Amino-5-hydroxymethyl-2-methylpyrimidine + glycolaldehyde + 0.5 O2 + phosphate | cytosol | - | g.239788.CDS.1065 | -
HMPK1: hydroxymethylpyrimidine kinase (ATP) | 4-Amino-5-hydroxymethyl-2-methylpyrimidine + ATP -> 4-Amino-2-methyl-5-phosphomethylpyrimidine + ADP + H+ | cytosol | 2.7.1.49 | g.239788.CDS.2192 or g.239788.CDS.566 | -
PMPK: phosphomethylpyrimidine kinase | 4-Amino-2-methyl-5-phosphomethylpyrimidine + ATP -> 2-Methyl-4-amino-5-hydroxymethylpyrimidine diphosphate + ADP | cytosol | 2.7.4.7 | g.239788.CDS.2192 or g.239788.CDS.566 | -
TMPPP: thiamine-phosphate diphosphorylase | 2-Methyl-4-amino-5-hydroxymethylpyrimidine diphosphate + 4-Methyl-5-(2-phosphoethyl)-thiazole + H+ -> Diphosphate + Thiamin monophosphate | cytosol | 2.5.1.3 | g.239788.CDS.881 or g.239788.CDS.2488 | -
TMPK: thiamine-phosphate kinase | ATP + Thiamin monophosphate -> ADP + Thiamine diphosphate | cytosol | 2.7.4.16 | g.239788.CDS.2974 | -
GLYO: Glycine oxidase | Glycine + O2 -> Hydrogen peroxide + Iminoglycine | cytosol | 1.4.3.19 | g.239788.CDS.741 | -
GLYO1i: GLYO1 | Glycine + H2O + O2 -> glyoxylate + Hydrogen peroxide + Ammonium | cytosol | - | g.239788.CDS.741 | -
THZPSN: thiazole phosphate synthesis | ATP + L-cysteine + 1-deoxy-D-xylulose 5-phosphate + L-tyrosine -> 4-Hydroxy-benzyl alcohol + 4-Methyl-5-(2-phosphoethyl)-thiazole + L-alanine + AMP + CO2 + H2O + H+ + Diphosphate | cytosol | - | g.239788.CDS.116 and (g.239788.CDS.1245 or g.239788.CDS.1493 or g.239788.CDS.1525) and unknown gene and g.239788.CDS.413 and unknown gene and g.239788.CDS.416 | -
TMDPK: Thiamin Pyrophosphokinase (Ec 2.7.6.2) | ATP + Thiamin -> AMP + H+ + Thiamine diphosphate | cytosol | 2.7.6.2 | g.239788.CDS.684 | -
TMN: thiaminase | H2O + Thiamin -> 4-Amino-5-hydroxymethyl-2-methylpyrimidine + 4-Methyl-5-(2-hydroxyethyl)-thiazole + H+ | cytosol | 3.5.99.2 | (g.239788.CDS.487 or g.239788.CDS.2663) or g.239788.CDS.1419 | -
HETZK: hydroxyethylthiazole kinase | 4-Methyl-5-(2-hydroxyethyl)-thiazole + ATP -> 4-Methyl-5-(2-phosphoethyl)-thiazole + ADP + H+ | cytosol | 2.7.1.50 | g.239788.CDS.2058 | -